Organism: Kribbella soli. Proteins placed by automatic annotation (unreviewed entries).

Sub-pathway: N-formimidoyl-L-glutamate from L-histidine
Step 1 of 3: histidine ammonia-lyase (EC 4.3.1.3). Genes: hutH (E0H45_09265, A0A4V2M0B7)
  L-histidine = trans-urocanate + NH4(+) [RHEA:21232]
Step 2 of 3: urocanate hydratase (EC 4.2.1.49). Genes: hutU (E0H45_09260, A0A4R0HJ91)
  4-imidazolone-5-propanoate = trans-urocanate + H2O [RHEA:13101]
Step 3 of 3: imidazolonepropionase (EC 3.5.2.7). Genes: hutI (E0H45_09225, A0A4R0HMB8)
  4-imidazolone-5-propanoate + H2O = N-formimidoyl-L-glutamate [RHEA:23660]

Pathway: L-histidine degradation into L-glutamate (amino-acid degradation) in Kribbella soli.
